Organism: Homo sapiens
Evidence: text mining, prediction, high-throughput screens or automatic expansion of pathway diagrams; not curated as such by hand

Text-mined or predicted regulation:
Transcription factors without a cited paper, each regulates transcription of [this gene product]: CEBPA [PAZAR, DoRothEA confidence D]

Intercellular roles and location: cell surface, plasma membrane, receptor, transmembrane

Target: OR52B6
Identifier: Q8NGF0
Protein name: Olfactory receptor 52B6